A KEGG organism pathway
Organism: Daphnia pulex (common water flea) (Eukaryotes > Animals > other Arthropods > Crustaceans)
Projected from a reference pathway through KEGG orthologs, so not all of it need apply to this organism.

Reaction sequence 1:
1. L-Glutamate => gamma-L-Glutamyl-L-cysteine. ATP + L-Glutamate + L-Cysteine <=> ADP + Orthophosphate + gamma-L-Glutamyl-L-cysteine (R00894, EC 6.3.2.2). Catalysed by glutamate---cysteine ligase catalytic subunit: DAPPUDRAFT_300820.
2. gamma-L-Glutamyl-L-cysteine => Glutathione. ATP + gamma-L-Glutamyl-L-cysteine + Glycine <=> ADP + Orthophosphate + Glutathione (R00497, EC 6.3.2.3). Catalysed by glutathione synthase: DAPPUDRAFT_129499.

Further reactions:
  gamma-L-Glutamyl-L-cysteine => L-Cysteine + 5-Oxoproline. gamma-L-Glutamyl-L-cysteine <=> 5-Oxoproline + L-Cysteine (R02743, EC 4.3.2.9). Catalysed by gamma-glutamylcyclotransferase: DAPPUDRAFT_303711.
  5-Oxoproline => L-Glutamate. ATP + 5-Oxoproline + 2 H2O <=> ADP + Orthophosphate + L-Glutamate (R00251, EC 3.5.2.9). Catalysed by 5-oxoprolinase (ATP-hydrolysing): DAPPUDRAFT_304866.
  Glutathione => Glutathione disulfide. Hydrogen peroxide + 2 Glutathione <=> Glutathione disulfide + 2 H2O (R00274, EC 1.11.1.9). Catalysed by glutathione peroxidase: DAPPUDRAFT_112919, DAPPUDRAFT_114529, DAPPUDRAFT_270542.
  Glutathione => Cys-Gly + L-Glutamate. Glutathione + H2O <=> Cys-Gly + L-Glutamate (R00494, EC 3.4.19.13). Catalysed by gamma-glutamyltranspeptidase / glutathione hydrolase / leukotriene-C4 hydrolase: DAPPUDRAFT_200087, DAPPUDRAFT_226800, DAPPUDRAFT_258510, DAPPUDRAFT_300931, DAPPUDRAFT_57408, DAPPUDRAFT_57425.
  Cys-Gly => Glycine + L-Cysteine. Cys-Gly + H2O <=> L-Cysteine + Glycine (R00899, EC 3.4.11.1, 3.4.11.2). Catalysed by leucyl aminopeptidase: DAPPUDRAFT_301437; aminopeptidase N: DAPPUDRAFT_115736, DAPPUDRAFT_196131, DAPPUDRAFT_203789, DAPPUDRAFT_203795, DAPPUDRAFT_203797, DAPPUDRAFT_218787, DAPPUDRAFT_243400, DAPPUDRAFT_302210, DAPPUDRAFT_302859, DAPPUDRAFT_304409, DAPPUDRAFT_305611, DAPPUDRAFT_305735, DAPPUDRAFT_309681, DAPPUDRAFT_317254, DAPPUDRAFT_317978, DAPPUDRAFT_329565, DAPPUDRAFT_331359, DAPPUDRAFT_61964, DAPPUDRAFT_64107; cytosol aminopeptidase: DAPPUDRAFT_260731.
  Glutathione + L-Amino acid => (5-L-Glutamyl)-L-amino acid + Cys-Gly. Glutathione + L-Amino acid <=> Cys-Gly + (5-L-Glutamyl)-L-amino acid (R01262, EC 2.3.2.2). Catalysed by gamma-glutamyltranspeptidase / glutathione hydrolase / leukotriene-C4 hydrolase: DAPPUDRAFT_200087, DAPPUDRAFT_226800, DAPPUDRAFT_258510, DAPPUDRAFT_300931, DAPPUDRAFT_57408, DAPPUDRAFT_57425.
  (5-L-Glutamyl)-L-amino acid <=> 5-Oxoproline + L-Amino acid (R03749, EC 4.3.2.9). Catalysed by gamma-glutamylcyclotransferase: DAPPUDRAFT_303711.
  Glutathione => Glutathione disulfide. Lipid hydroperoxide + 2 Glutathione <=> Lipid + Glutathione disulfide + 2 H2O (R03167, EC 1.11.1.12). Catalysed by phospholipid-hydroperoxide glutathione peroxidase: DAPPUDRAFT_220769, DAPPUDRAFT_233749, DAPPUDRAFT_310801.
  RX + Glutathione => R-S-Glutathione. RX + Glutathione <=> Halide + R-S-Glutathione (R03522, EC 2.5.1.18). Catalysed by glutathione S-transferase: DpGSTM3 (DAPPUDRAFT_123298), DAPPUDRAFT_196080, DpGSTM2 (DAPPUDRAFT_205726), DAPPUDRAFT_219884, DAPPUDRAFT_225189, DpGSTM5 (DAPPUDRAFT_230303), DAPPUDRAFT_230544, DAPPUDRAFT_230545, DpGSTM6 (DAPPUDRAFT_230650), DpGSTS7 (DAPPUDRAFT_230761), DAPPUDRAFT_230826, DAPPUDRAFT_231546, DAPPUDRAFT_231548, DpGSTM1 (DAPPUDRAFT_234554), DAPPUDRAFT_300290, DAPPUDRAFT_304194, DpGSTM4 (DAPPUDRAFT_305501), DAPPUDRAFT_318250, GST1A (DAPPUDRAFT_442645), GST1B (DAPPUDRAFT_442646); prostaglandin-H2 D-isomerase / glutathione transferase: DpGSTS1 (DAPPUDRAFT_210571), DpGSTS4 (DAPPUDRAFT_219658), DAPPUDRAFT_223594, DpGSTS6 (DAPPUDRAFT_223730), DpGSTS5 (DAPPUDRAFT_241024), DpGSTS3 (DAPPUDRAFT_277532), DpGSTS2 (DAPPUDRAFT_302333), PGD2A (DAPPUDRAFT_307787), DAPPUDRAFT_316498, PGD2B (DAPPUDRAFT_316534); glutathione S-transferase kappa 1: DAPPUDRAFT_193187, DAPPUDRAFT_308406.
  R-S-Glutathione => R-S-Cysteinylglycine + L-Glutamate. R-S-Glutathione + H2O <=> R-S-Cysteinylglycine + L-Glutamate (R03916, EC 2.3.2.2). Catalysed by gamma-glutamyltranspeptidase / glutathione hydrolase / leukotriene-C4 hydrolase: DAPPUDRAFT_200087, DAPPUDRAFT_226800, DAPPUDRAFT_258510, DAPPUDRAFT_300931, DAPPUDRAFT_57408, DAPPUDRAFT_57425.
  R-S-Cysteinylglycine => S-Substituted L-cysteine + Glycine. R-S-Cysteinylglycine + H2O <=> S-Substituted L-cysteine + Glycine (R04951, EC 3.4.11.1, 3.4.11.2). Catalysed by leucyl aminopeptidase: DAPPUDRAFT_301437; aminopeptidase N: DAPPUDRAFT_115736, DAPPUDRAFT_196131, DAPPUDRAFT_203789, DAPPUDRAFT_203795, DAPPUDRAFT_203797, DAPPUDRAFT_218787, DAPPUDRAFT_243400, DAPPUDRAFT_302210, DAPPUDRAFT_302859, DAPPUDRAFT_304409, DAPPUDRAFT_305611, DAPPUDRAFT_305735, DAPPUDRAFT_309681, DAPPUDRAFT_317254, DAPPUDRAFT_317978, DAPPUDRAFT_329565, DAPPUDRAFT_331359, DAPPUDRAFT_61964, DAPPUDRAFT_64107; cytosol aminopeptidase: DAPPUDRAFT_260731.
  Glutathione <=> Cys-Gly + 5-Oxoproline (R11861, EC 4.3.2.7). Catalysed by glutathione-specific gamma-glutamylcyclotransferase: DAPPUDRAFT_305323, DAPPUDRAFT_55497.
  Glutathione => Glutathione disulfide. 2 Glutathione + ROOH <=> Glutathione disulfide + H2O + ROH (R12578, EC 1.11.1.27). Catalysed by peroxiredoxin 6: DAPPUDRAFT_231855.
  Spermidine => Spermine. S-Adenosylmethioninamine + Spermidine <=> 5'-Methylthioadenosine + Spermine (R02869, EC 2.5.1.22). Catalysed by spermine synthase: DAPPUDRAFT_227209.
  Tryparedoxin => Tryparedoxin disulfide. 2'-Deoxyribonucleoside diphosphate + Tryparedoxin disulfide + H2O <=> Ribonucleoside diphosphate + Tryparedoxin (R08363, EC 1.17.4.1). Catalysed by ribonucleoside-diphosphate reductase subunit M1: DAPPUDRAFT_302612; ribonucleoside-diphosphate reductase subunit M2: DAPPUDRAFT_306462.
  Trypanothione => Trypanothione disulfide. 2'-Deoxyribonucleoside diphosphate + Trypanothione disulfide + H2O <=> Ribonucleoside diphosphate + Trypanothione (R08364, EC 1.17.4.1). Catalysed by ribonucleoside-diphosphate reductase subunit M1: DAPPUDRAFT_302612; ribonucleoside-diphosphate reductase subunit M2: DAPPUDRAFT_306462.
  NADP+ => NADPH. Isocitrate + NADP+ <=> 2-Oxoglutarate + CO2 + NADPH + H+ (R00267, EC 1.1.1.42). Catalysed by isocitrate dehydrogenase: DAPPUDRAFT_299809, DAPPUDRAFT_301820.
  NADP+ => NADPH. 6-Phospho-D-gluconate + NADP+ <=> D-Ribulose 5-phosphate + CO2 + NADPH + H+ (R01528, EC 1.1.1.44). Catalysed by 6-phosphogluconate dehydrogenase: DAPPUDRAFT_240002, DAPPUDRAFT_300918, DAPPUDRAFT_328991.
  NADP+ => NADPH. beta-D-Glucose 6-phosphate + NADP+ <=> D-Glucono-1,5-lactone 6-phosphate + NADPH + H+ (R02736, EC 1.1.1.363, 1.1.1.49). Catalysed by glucose-6-phosphate 1-dehydrogenase: DAPPUDRAFT_48979.
  L-Ornithine => Putrescine. L-Ornithine <=> Putrescine + CO2 (R00670, EC 4.1.1.17). Catalysed by ornithine decarboxylase: DAPPUDRAFT_204767.
  Putrescine => Spermidine. S-Adenosylmethioninamine + Putrescine <=> 5'-Methylthioadenosine + Spermidine (R01920, EC 2.5.1.16). Catalysed by spermidine synthase: DAPPUDRAFT_304917.
  Cadaverine => Aminopropylcadaverine. S-Adenosylmethioninamine + Cadaverine <=> 5'-Methylthioadenosine + Aminopropylcadaverine (R08359, EC 2.5.1.16). Catalysed by spermidine synthase: DAPPUDRAFT_304917.

The pathway described above: Glutathione metabolism - Daphnia pulex (common water flea)
KEGG pathway dpx00480
Class: Metabolism > Metabolism of other amino acids
